N(7)-methylguanine-tRNA biosynthesis in Weissella bombi

Class: tRNA modification. Proteins placed by automatic annotation (unreviewed entries).

Member: tRNA (guanine(46)-N(7))-methyltransferase (EC 2.1.1.33). Genes: trmB (GA0061074_101185, A0A1C3YX73)
  guanosine(46) in tRNA + S-adenosyl-L-methionine = N(7)-methylguanosine(46) in tRNA + S-adenosyl-L-homocysteine [RHEA:42708]
